A KEGG organism pathway
Organism: Melitaea cinxia (Glanville fritillary) (Eukaryotes > Animals > Insects > Lepidoptera)
Genes are placed on KEGG's reference pathway by orthology. The organism may not use every step.

[Interactions and regulation (reference wiring, genes placed by orthology)]
  Key: -> activation, -| inhibition, => induced expression, =| repressed expression, --- binding, -+- dissociation, ..> indirect effect, -/- lost interaction, ... state change.
  123656285 [INS]/123656286 [INS] -> InR/123661200 [INSR]
  Ras85D -> Pi3K92E/Pi3K21B
  Pi3K92E/Pi3K21B -> Phosphatidylinositol-3,4,5-trisphosphate
  Phosphatidylinositol-3,4,5-trisphosphate -> Akt
  Akt -> Ac3 group (Ac3, Ac13E, 123653493 [ADCY1], 123660016 [ADCY2], 123668537 [ADCY5], 123667163 [ADCY8])
  Akt -| foxo (phosphorylation)
  Akt -> mTor/TOR1/raptor (phosphorylation)
  Akt -> AMPKalpha group (AMPKalpha, alc, 123668418 [PRKAB], 123669483 [PRKAG]) (indirect effect)
  Ac3 group -> 3',5'-Cyclic AMP
  3',5'-Cyclic AMP -> Pka-C1 group (Pka-C1, 123669322 [PKA], 123670104 [PKA], 123670105 [PKA])
  Pka-C1 group -| foxo (phosphorylation)
  foxo => Sod2; Cat group (Cat, 123654486 [katE], 123654487 [katE], 123654488 [katE], 123654489 [katE], 123654490 [katE], 123658263 [katE], 123658525 [katE]); Atg5
  AMPKalpha group -| mTor/TOR1/raptor
  mTor/TOR1/raptor -> S6k (phosphorylation)
  foxo => Sod2/Sod1/123656257 [SOD1]; Hsc70-4 group (Hsc70-4, l(2)efl, Hsp23.7, Hsp20.4, 123654192 [HSPA1_6_8], 123657673 [HSPA1_6_8], 123663773 [HSPA1_6_8], 123666064 [HSPA1_6_8], 123666158 [HSPA1_6_8], 123666491 [HSPA1_6_8], 123666530 [HSPA1_6_8], 123666535 [HSPA1_6_8], 123658383 [CRYAB], 123663797 [CRYAB], 123666511 [CRYAB], 123666527 [CRYAB], 123666561 [CRYAB], 123666630 [CRYAB], 123666631 [CRYAB], 123666632 [CRYAB], 123670490 [CRYAB])
  mTor/TOR1/raptor -| Thor
  Thor => Sod2/Sod1/123656257 [SOD1]; Hsc70-4 group
  InR/123661200 [INSR] -> Pi3K92E
  Pi3K92E -> Phosphatidylinositol-3,4,5-trisphosphate
  S6k -| fkh
  fkh => Sod2; Cat group

[Genes]
  123656285: bombyxin A-1 homolog [K04526]
  123656286: bombyxin A-3 homolog [K04526]
  InR (123657389): insulin receptor-like [K04527; EC 2.7.10.1]
  123661200: insulin receptor-like [K04527; EC 2.7.10.1]
  Ras85D (123659167): GTPase HRas [K07827]
  Pi3K92E (123653696): phosphatidylinositol 4,5-bisphosphate 3-kinase catalytic subunit delta isoform [K00922; EC 2.7.1.153]
  Pi3K21B (123655842): phosphatidylinositol 3-kinase regulatory subunit gamma [K02649]
  Akt (123660767): RAC serine/threonine-protein kinase [K04456; EC 2.7.11.1]
  123653493: Ca(2+)/calmodulin-responsive adenylate cyclase-like [K08041; EC 4.6.1.1]
  123660016: adenylate cyclase type 2-like [K08042; EC 4.6.1.1]
  Ac3 (123669765): adenylate cyclase type 3 [K08043; EC 4.6.1.1]
  123668537: adenylate cyclase type 6-like [K08045; EC 4.6.1.1]
  123667163: adenylyl cyclase 78C-like [K08048; EC 4.6.1.1]
  Ac13E (123670230): adenylate cyclase type 9 [K08049; EC 4.6.1.1]
  Pka-C1 (123658454): cAMP-dependent protein kinase catalytic subunit 1 [K04345; EC 2.7.11.11]
  123669322: cAMP-dependent protein kinase catalytic subunit 1-like [K04345; EC 2.7.11.11]
  123670104: cAMP-dependent protein kinase catalytic subunit alpha-like [K04345; EC 2.7.11.11]
  123670105: cAMP-dependent protein kinase catalytic subunit 1-like [K04345; EC 2.7.11.11]
  foxo (123655307): forkhead box protein O [K09408]
  Sod2 (123660091): superoxide dismutase [Mn], mitochondrial [K04564; EC 1.15.1.1]
  123654486: catalase-like [K03781; EC 1.11.1.6]
  123654487: catalase-like [K03781; EC 1.11.1.6]
  123654488: catalase-like [K03781; EC 1.11.1.6]
  123654489: catalase-like [K03781; EC 1.11.1.6]
  123654490: catalase-like [K03781; EC 1.11.1.6]
  123658263: catalase-like [K03781; EC 1.11.1.6]
  123658525: peroxisomal catalase 1-like [K03781; EC 1.11.1.6]
  Cat (123669057): catalase-like [K03781; EC 1.11.1.6]
  Atg5 (123665624): autophagy protein 5 [K08339]
  AMPKalpha (123663722): 5'-AMP-activated protein kinase catalytic subunit alpha-2 [K07198; EC 2.7.11.31]
  alc (123655580): 5'-AMP-activated protein kinase subunit beta-1-like [K07199]
  123668418: 5'-AMP-activated protein kinase subunit beta-1-like [K07199]
  123669483: 5'-AMP-activated protein kinase subunit gamma-2-like [K07200]
  mTor (123660403): serine/threonine-protein kinase mTOR [K07203; EC 2.7.11.1]
  TOR1 (123660519): serine/threonine-protein kinase Tor-like [K07203; EC 2.7.11.1]
  raptor (123657495): LOW QUALITY PROTEIN: regulatory-associated protein of mTOR [K07204]
  S6k (123653577): ribosomal protein S6 kinase beta-1 [K04688; EC 2.7.11.1]
  123656257: superoxide dismutase [Cu-Zn]-like [K04565; EC 1.15.1.1]
  Sod1 (123658572): superoxide dismutase [Cu-Zn] [K04565; EC 1.15.1.1]
  Thor (123660420): eukaryotic translation initiation factor 4E-binding protein [K18644]
  123654192: heat shock protein 70 A1-like [K03283]
  Hsc70-4 (123655192): heat shock 70 kDa protein cognate 4 [K03283]
  123657673: heat shock protein 68-like isoform X1 [K03283]
  123663773: heat shock protein 70 B2-like [K03283]
  123666064: heat shock protein 68-like [K03283]
  123666158: heat shock protein 68-like [K03283]
  123666491: major heat shock 70 kDa protein Ab-like [K03283]
  123666530: heat shock protein 68-like isoform X1 [K03283]
  123666535: heat shock protein 68-like isoform X1 [K03283]
  123658340: alpha-crystallin
  123658383: protein lethal(2)essential for life-like [K09542]
  l(2)efl (123661664): protein lethal(2)essential for life [K09542]
  123663797: heat shock protein Hsp-12.2-like [K09542]
  Hsp23.7 (123666509): protein lethal(2)essential for life-like [K09542]
  123666511: protein lethal(2)essential for life-like [K09542]
  123666527: protein lethal(2)essential for life-like [K09542]
  123666561: protein lethal(2)essential for life-like [K09542]
  Hsp20.4 (123666629): protein lethal(2)essential for life-like [K09542]
  123666630: protein lethal(2)essential for life-like [K09542]
  123666631: protein lethal(2)essential for life-like [K09542]
  123666632: protein lethal(2)essential for life-like [K09542]
  123670490: protein lethal(2)essential for life-like [K09542]
  HDAC1 (123659603): histone deacetylase HDAC1 [K06067; EC 3.5.1.98]
  fkh (123662201): silk gland factor 1 [K08035]
  123670063: caseinolytic peptidase [K03695]

Name of this pathway: Longevity regulating pathway - multiple species - Melitaea cinxia (Glanville fritillary)
KEGG pathway mcix04213
Class: Organismal Systems > Aging
